Reactions with no subsystem in Allochromatium vinosum DSM 180
Subsystem of EMBL GEMs Allochromatium vinosum DSM 180, a genome-scale metabolic model of Allochromatium vinosum DSM 180. It holds 8 reactions and 7 genes.

1. Oxygen Independent coproporphyrinogen-III oxidase
   2 S-Adenosyl-L-methionine + Coproporphyrinogen III + 2 NADPH + 2 Ferredoxin (oxidized form 4:2) -> 2 CO2 + 2 5'-Deoxyadenosine + 2 H+ + 2 L-Methionine + 2 NADP+ + Protoporphyrinogen IX + 2 Ferredoxin (reduced form 4:2)  (cytosol)
   Genes: WP_012971168.1

2. Pyruvate synthase
   CoA + Pyruvate + Ferredoxin (oxidized form 4:2) <-> Acetyl-CoA + CO2 + H+ + Ferredoxin (reduced form 4:2)  (cytosol)
   Genes: WP_012970386.1

3. Biomass reaction
   0.000215957 10-Formyltetrahydrofolate + 0.497466 L-Alanine + 0.000215957 S-Adenosyl-L-methionine + 0.286451 L-Arginine + 0.233442 L-Asparagine + 0.233442 L-Aspartate + 52.4155 ATP + 0.00504062 Calcium + 0.00504062 Chloride + 0.000557809 CoA + 9.68419e-05 Co2+ + 0.129292 CTP + 0.000686609 Cu2+ + 0.0886878 L-Cysteine + 0.0253397 DATP + 0.0261638 DCTP + 0.0261638 DGTP + 0.0253397 DTTP + 0.000215957 FAD + 0.00650293 Fe2+ + 0.00756142 Fe3+ + 0.254849 L-Glutamine + 0.254849 L-Glutamate + 0.59329 Glycine + 0.208303 GTP + 47.0666 H2O + 0.0917461 L-Histidine + 0.281354 L-Isoleucine + 0.189029 Potassium + 0.436303 L-Leucine + 0.332324 L-Lysine + 0.148832 L-Methionine + 0.00840103 Magnesium + 0.000215957 5,10-Methylenetetrahydrofolate + 0.000669178 Mn2+ + 9.68419e-05 Menaquinol 8 + 0.00177318 NAD+ + 0.000432883 NADP+ + 0.179414 L-Phenylalanine + 0.214074 L-Proline + 0.000215957 Pyridoxal 5'-phosphate + 0.000215957 Riboflavin + 0.208977 L-Serine + 0.004201 Sulfate + 0.000215957 5,6,7,8-Tetrahydrofolate + 0.000215957 Thiamine diphosphate + 0.245675 L-Threonine + 0.0550478 L-Tryptophan + 0.133541 L-Tyrosine + 0.0968419 Undecaprenyl-diphospho-N-acetylmuramoyl-(N-acetylglucosamine)-L-ala-D-glu-meso-2,6-diaminopimeloyl-D-ala-D-ala + 0.139553 UTP + 0.409798 L-Valine + 0.000330231 Zinc -> 52.2462 ADP + 52.2462 H+ + 52.242 Phosphate + 0.749462 Diphosphate  (cytosol)

4. CYSS2, EC 2.5.1.47
   O-Acetyl-L-serine + Thiosulfate -> Acetate + S-Sulfo-L-cysteine  (cytosol)
   Genes: WP_012971419.1

5. SCYSSL
   2 Reduced glutathione + S-Sulfo-L-cysteine <-> L-Cysteine + Oxidized glutathione + H+ + Sulfite  (cytosol)

6. Glutaredoxin reductase, EC 1.8.4.2
   Glutaredoxin (oxidized) + 2 Reduced glutathione -> Glutaredoxin (reduced) + Oxidized glutathione  (cytosol)
   Genes: WP_012970238.1 or WP_012971115.1

7. Glutathione peroxidase
   Oxidized glutathione + 2 H2O <-> 2 Reduced glutathione + Hydrogen peroxide  (extracellular space)
   Genes: WP_012971227.1

8. Phosphoglycerate mutase, EC 5.4.2.12
   3-Phospho-D-glycerate <-> D-Glycerate 2-phosphate  (cytosol)
   Genes: WP_012970759.1